A KEGG organism pathway
Organism: Fopius arisanus (Eukaryotes > Animals > Insects > Hymenoptera)
Projected from a reference pathway through KEGG orthologs, so not all of it need apply to this organism.

Reactions:
  L-Asparaginyl-tRNA(Asn) => L-Aspartyl-tRNA(Asn). L-Asparaginyl-tRNA(Asn) + L-Glutamate + Orthophosphate + ADP <=> L-Aspartyl-tRNA(Asn) + L-Glutamine + ATP + H2O (R04212, EC 6.3.5.6). Catalysed by aspartyl-tRNA(Asn)/glutamyl-tRNA(Gln) amidotransferase subunit A: GatA (105265206); aspartyl-tRNA(Asn)/glutamyl-tRNA(Gln) amidotransferase subunit B: GatB (105270019); aspartyl-tRNA(Asn)/glutamyl-tRNA(Gln) amidotransferase subunit C: GatC (105267252).
  Glutaminyl-tRNA => L-Glutamyl-tRNA(Gln). Glutaminyl-tRNA + L-Glutamate + Orthophosphate + ADP <=> L-Glutamyl-tRNA(Gln) + L-Glutamine + ATP + H2O (R03905, EC 6.3.5.7). Catalysed by aspartyl-tRNA(Asn)/glutamyl-tRNA(Gln) amidotransferase subunit A: GatA; aspartyl-tRNA(Asn)/glutamyl-tRNA(Gln) amidotransferase subunit B: GatB; aspartyl-tRNA(Asn)/glutamyl-tRNA(Gln) amidotransferase subunit C: GatC.
  L-Proline => L-Prolyl-tRNA(Pro). ATP + L-Proline + tRNA(Pro) <=> AMP + Diphosphate + L-Prolyl-tRNA(Pro) (R03661, EC 6.1.1.15). Catalysed by bifunctional glutamyl/prolyl-tRNA synthetase: GluProRS (105268372).
  L-Glutamate => L-Glutamyl-tRNA(Glu). tRNA(Glu) + L-Glutamate + ATP <=> L-Glutamyl-tRNA(Glu) + Diphosphate + AMP (R05578, EC 6.1.1.17). Catalysed by glutamyl-tRNA synthetase: GluRS-m (105270159); bifunctional glutamyl/prolyl-tRNA synthetase: GluProRS.

This pathway is Aminoacyl-tRNA biosynthesis - Fopius arisanus.
KEGG pathway fas00970
Class: Genetic Information Processing > Translation
